# Ubiquinone and other terpenoid-quinone biosynthesis - Metallosphaera cuprina
KEGG pathway mcn00130
Organism: Metallosphaera cuprina (Prokaryotes > Archaea > Thermoproteota > Metallosphaera)
Derived from the reference map by orthology, which does not show that the pathway is active here.
Class: Metabolism > Metabolism of cofactors and vitamins

[Reactions]
4-Hydroxybenzoate + all-trans-Polyprenyl diphosphate => 4-Hydroxy-3-polyprenylbenzoate. all-trans-Polyprenyl diphosphate + 4-Hydroxybenzoate <=> 4-Hydroxy-3-polyprenylbenzoate + Diphosphate (R05000, EC 2.5.1.39). Catalysed by 4-hydroxybenzoate polyprenyltransferase: Mcup_0193.
2-Methoxy-6-all-trans-polyprenyl-1,4-benzoquinol => 5-Methoxy-2-methyl-3-(all-trans-polyprenyl)benzene-1,4-diol. S-Adenosyl-L-methionine + 2-Methoxy-6-all-trans-polyprenyl-1,4-benzoquinol <=> S-Adenosyl-L-homocysteine + 5-Methoxy-2-methyl-3-(all-trans-polyprenyl)benzene-1,4-diol (R09737, EC 2.1.1.201). Catalysed by demethylmenaquinone methyltransferase / 2-methoxy-6-polyprenyl-1,4-benzoquinol methylase: Mcup_0990.
Demethylmenaquinol => Menaquinol. Demethylmenaquinol + S-Adenosyl-L-methionine <=> Menaquinol + S-Adenosyl-L-homocysteine (R09736, EC 2.1.1.163). Catalysed by demethylmenaquinone methyltransferase / 2-methoxy-6-polyprenyl-1,4-benzoquinol methylase: Mcup_0990.
4-Hydroxy-3-polyprenylbenzoate => 2-Polyprenylphenol. 2-Polyprenylphenol + CO2 <=> 4-Hydroxy-3-polyprenylbenzoate (R04985, EC 4.1.1.98). Catalysed by 4-hydroxy-3-polyprenylbenzoate decarboxylase: Mcup_0530; flavin prenyltransferase: Mcup_0087.
Phylloquinone => Phylloquinol. Phylloquinone + NADH + H+ <=> Phylloquinol + NAD+ (R03816, EC 1.6.5.2). Catalysed by NAD(P)H dehydrogenase (quinone): Mcup_1658.
Menaquinone => Menaquinol. Menaquinone + H+ + NADH <=> Menaquinol + NAD+ (R02964, EC 1.6.5.2). Catalysed by NAD(P)H dehydrogenase (quinone): Mcup_1658.
2-Polyprenyl-6-methoxy-1,4-benzoquinone + S-Adenosyl-L-methionine <=> 2-Polyprenyl-3-methyl-6-methoxy-1,4-benzoquinone + S-Adenosyl-L-homocysteine (R08774). Catalysed by demethylmenaquinone methyltransferase / 2-methoxy-6-polyprenyl-1,4-benzoquinol methylase: Mcup_0990.
